# Monobactam biosynthesis - Planococcus faecalis
KEGG pathway pfae00261
Organism: Planococcus faecalis (Prokaryotes > Bacteria > Bacilli > Planococcus)
Genes are placed on KEGG's reference pathway by orthology. The organism may not use every step.
Class: Metabolism > Biosynthesis of other secondary metabolites

Reactions:
L-Aspartate => 4-Phospho-L-aspartate. ATP + L-Aspartate <=> ADP + 4-Phospho-L-aspartate (R00480, EC 2.7.2.4). Catalysed by aspartate kinase: AJGP001_07000, AJGP001_12755.
Pyruvate + L-Aspartate 4-semialdehyde => (2S,4S)-4-Hydroxy-2,3,4,5-tetrahydrodipicolinate. L-Aspartate 4-semialdehyde + Pyruvate <=> (2S,4S)-4-Hydroxy-2,3,4,5-tetrahydrodipicolinate + H2O (R10147, EC 4.3.3.7). Catalysed by 4-hydroxy-tetrahydrodipicolinate synthase: AJGP001_15680.
(2S,4S)-4-Hydroxy-2,3,4,5-tetrahydrodipicolinate => 2,3,4,5-Tetrahydrodipicolinate. 2,3,4,5-Tetrahydrodipicolinate + NAD+ + H2O <=> (2S,4S)-4-Hydroxy-2,3,4,5-tetrahydrodipicolinate + NADH + H+ (R04198, EC 1.17.1.8). Catalysed by 4-hydroxy-tetrahydrodipicolinate reductase: AJGP001_10285.
(2S,4S)-4-Hydroxy-2,3,4,5-tetrahydrodipicolinate => 2,3,4,5-Tetrahydrodipicolinate. 2,3,4,5-Tetrahydrodipicolinate + NADP+ + H2O <=> (2S,4S)-4-Hydroxy-2,3,4,5-tetrahydrodipicolinate + NADPH + H+ (R04199, EC 1.17.1.8). Catalysed by 4-hydroxy-tetrahydrodipicolinate reductase: AJGP001_10285.

Other genes on the map:
AJGP001_11190: aspartate-semialdehyde dehydrogenase [K00133; EC 1.2.1.11]
